Xylan Metabolism in Hymenobacter terrenus MIMtkLc17
Subsystem of EMBL GEMs Hymenobacter terrenus MIMtkLc17, a genome-scale metabolic model of Hymenobacter terrenus MIMtkLc17. It holds 6 reactions and 3 genes.
The model file names no subsystems; reactions are grouped by the subsystem or pathway that their identifiers have in BiGG, VMH, KEGG or MetaCyc, so a group may be only a fragment of its pathway.

reaction | equation | compartment | EC | gene rule | PMID
Alpha-glucuronidase, de-branching xylan | H2O + Xylan (4 backbone units, 1 glcur side chain) <-> D-Glucuronate + Xylotetraose | cytosol | - | - | -
Exo-xylosidase | 3 H2O + Xylotetraose <-> 4 D-Xylose | cytosol | - | WP_052732379.1 or WP_082115864.1 | -
Exo-xylosidase | 2 H2O + Xylotriose <-> 3 D-Xylose | cytosol | - | WP_052732379.1 or WP_082115864.1 | -
Exo-xylosidase | H2O + Xylobiose <-> 2 D-Xylose | cytosol | - | WP_052732379.1 or WP_082115864.1 | -
Xylanase (endo-acting) (extracellular) | H2O + Xylan (12 backbone units, 3 glcur side chain) -> Xylan (4 backbone units, 1 glcur side chain) + Xylan (8 backbone units, 2 glcur side chain) | extracellular space | - | WP_046243303.1 | -
Xylanase (endo-acting) (extracellular) | H2O + Xylan (8 backbone units, 2 glcur side chain) -> 2 Xylan (4 backbone units, 1 glcur side chain) | extracellular space | - | WP_046243303.1 | -